Isopentenyl diphosphate biosynthesis via DXP pathway in Bifidobacterium samirii

Class: Isoprenoid biosynthesis. Proteins placed by automatic annotation (unreviewed entries).

Sub-pathway: isopentenyl diphosphate from 1-deoxy-D-xylulose 5-phosphate
Step 1 of 6: 1-deoxy-D-xylulose-5-phosphate reductoisomerase (EC 1.1.1.267). Genes: dxr (D2E24_0592, A0A430FVK7)
  2-C-methyl-D-erythritol 4-phosphate + NADP(+) = 1-deoxy-D-xylulose 5-phosphate + NADPH + H(+) [RHEA:13717]
Step 2 of 6: 2-C-methyl-D-erythritol 4-phosphate cytidylyltransferase (EC 2.7.7.60). Genes: ispD (D2E24_1300, A0A430FRD6)
  2-C-methyl-D-erythritol 4-phosphate + CTP + H(+) = 4-CDP-2-C-methyl-D-erythritol + diphosphate [RHEA:13429]
Step 3 of 6: 4-(cytidine 5'-diphospho)-2-C-methyl-D-erythritol kinase (EC 2.7.1.148). Genes: ispE (D2E24_0745, A0A430FVC8)
  4-CDP-2-C-methyl-D-erythritol + ATP = 4-CDP-2-C-methyl-D-erythritol 2-phosphate + ADP + H(+) [RHEA:18437]
Step 4 of 6: 2-C-methyl-D-erythritol 2,4-cyclodiphosphate synthase (EC 4.6.1.12). Genes: ispF (D2E24_0909, A0A430FUP8)
  4-CDP-2-C-methyl-D-erythritol 2-phosphate = 2-C-methyl-D-erythritol 2,4-cyclic diphosphate + CMP [RHEA:23864]
Step 5 of 6: (E)-4-hydroxy-3-methylbut-2-enyl-diphosphate synthase (flavodoxin) (EC 1.17.7.3). Genes: ispG (D2E24_0591, A0A430FVD1)
  (2E)-4-hydroxy-3-methylbut-2-enyl diphosphate + oxidized [flavodoxin] + H2O + 2 H(+) = 2-C-methyl-D-erythritol 2,4-cyclic diphosphate + reduced [flavodoxin] [RHEA:43604]
Step 6 of 6: 4-hydroxy-3-methylbut-2-enyl diphosphate reductase (EC 1.17.7.4). Genes: ispH (D2E24_0860, A0A430FUY4)
  isopentenyl diphosphate + 2 oxidized [2Fe-2S]-[ferredoxin] + H2O = (2E)-4-hydroxy-3-methylbut-2-enyl diphosphate + 2 reduced [2Fe-2S]-[ferredoxin] + 2 H(+) [RHEA:24488]
  dimethylallyl diphosphate + 2 oxidized [2Fe-2S]-[ferredoxin] + H2O = (2E)-4-hydroxy-3-methylbut-2-enyl diphosphate + 2 reduced [2Fe-2S]-[ferredoxin] + 2 H(+) [RHEA:24825]
